Organism: Thiocapsa roseopersicina. Proteins placed by automatic annotation (unreviewed entries).

Sub-pathway: 2-amino-4-hydroxy-6-hydroxymethyl-7,8-dihydropteridine diphosphate from 7,8-dihydroneopterin triphosphate
Step 3 of 4: dihydroneopterin aldolase (EC 4.1.2.25); 7,8-dihydroneopterin epimerase (EC 5.1.99.8). Genes: SAMN05421783_11826 (A0A1H3A2L2)
  7,8-dihydroneopterin = 6-hydroxymethyl-7,8-dihydropterin + glycolaldehyde [RHEA:10540]
  7,8-dihydroneopterin = 7,8-dihydromonapterin [RHEA:45328]

Sub-pathway: 7,8-dihydrofolate from 2-amino-4-hydroxy-6-hydroxymethyl-7,8-dihydropteridine diphosphate and 4-aminobenzoate
Step 1 of 2: dihydropteroate synthase (EC 2.5.1.15). Genes: SAMN05421783_11023 (A0A1H2X6A8)
  (7,8-dihydropterin-6-yl)methyl diphosphate + 4-aminobenzoate = 7,8-dihydropteroate + diphosphate [RHEA:19949]
Step 2 of 2: tetrahydrofolate synthase (EC 6.3.2.17); dihydrofolate synthase (EC 6.3.2.12). Genes: SAMN05421783_104170 (A0A1H2TUH9)
  (6S)-5,6,7,8-tetrahydrofolyl-(gamma-L-Glu)(n) + L-glutamate + ATP = (6S)-5,6,7,8-tetrahydrofolyl-(gamma-L-Glu)(n+1) + ADP + phosphate + H(+) [RHEA:10580]
  7,8-dihydropteroate + L-glutamate + ATP = 7,8-dihydrofolate + ADP + phosphate + H(+) [RHEA:23584]
  10-formyltetrahydrofolyl-(gamma-L-Glu)(n) + L-glutamate + ATP = 10-formyltetrahydrofolyl-(gamma-L-Glu)(n+1) + ADP + phosphate + H(+) [RHEA:51904]
  (6R)-5,10-methylenetetrahydrofolyl-(gamma-L-Glu)(n) + L-glutamate + ATP = (6R)-5,10-methylenetetrahydrofolyl-(gamma-L-Glu)(n+1) + ADP + phosphate + H(+) [RHEA:51912]

Sub-pathway: 5,6,7,8-tetrahydrofolate from 7,8-dihydrofolate
Step 1 of 1: dihydrofolate reductase (EC 1.5.1.3). Genes: SAMN05421783_10648 (A0A1H2UZ65)
  (6S)-5,6,7,8-tetrahydrofolate + NADP(+) = 7,8-dihydrofolate + NADPH + H(+) [RHEA:15009]

Not placed at a step:
Other members. Genes: SAMN05421783_1286 (A0A1H3BWA3)

Pathway: tetrahydrofolate biosynthesis (cofactor biosynthesis) in Thiocapsa roseopersicina.
